MapMan bin: RNA biosynthesis > RNA polymerase II-dependent transcription > transcription co-activation > TAF module shared with SAGA/TFIId complexes > component TAF6
Species: Setaria italica
Database: MapMan bin assignment (PLAZA 5.0)
Identifier: 15.3.4.1.2
Parent bin: RNA biosynthesis > RNA polymerase II-dependent transcription > transcription co-activation > TAF module shared with SAGA/TFIId complexes

Genes assigned to this bin (1):
- Seita.5G184600
